Naumovozyma_castellii (Yeast-Species-GEMs, models): Glycerolipid metabolism (part 1 of 3)
Organism: Naumovozyma castellii
330 reactions and 27 genes.

1. aldehyde dehydrogenase (2-methylbutanol, NADP) (r_0168), EC 1.1.1.-, 1.1.1.2
   2-methylbutanal + H+ + NADPH -> 2-methylbutanol + NADP(+)  (cytoplasm)
   Genes: NCAS0C03020 or NCAS0D01220 or G0VJ37_NAUCC
   MetaNetX MNXR95717

2. aldehyde dehydrogenase (acetaldehyde, NADP) (r_0173), EC 1.2.1.4
   acetaldehyde + H2O + NADP(+) -> acetate + 2 H+ + NADPH  (cytoplasm)
   Genes: G0VCK2_NAUCC or G0VJM5_NAUCC or G0VFZ0_NAUCC
   KEGG R00711; MetaNetX MNXR95750

3. aldehyde dehydrogenase (indole-3-acetaldehyde, NADP) (r_0177), EC 1.2.1.4
   H2O + indol-3-ylacetaldehyde + NADP(+) -> 2 H+ + indole-3-acetate + NADPH  (cytoplasm)
   Genes: G0VCK2_NAUCC or G0VJM5_NAUCC or G0VFZ0_NAUCC
   MetaNetX MNXR95746

4. glycerol dehydrogenase (NADP-dependent) (r_0487), EC 1.1.1.156
   glycerol + NADP(+) -> glycerone + H+ + NADPH  (cytoplasm)
   Genes: G0VJ37_NAUCC
   MetaNetX MNXR100327

5. aldehyde dehydrogenase (2-phenylethanol, NADP) (r_0171), EC 1.1.1.2
   H+ + NADPH + phenylacetaldehyde -> 2-phenylethanol + NADP(+)  (cytoplasm)
   Genes: NCAS0C03020 or NCAS0D01220
   MetaNetX MNXR95723

6. aldehyde dehydrogenase (acetylaldehyde, NAD) (r_0174), EC 1.2.1.5
   acetaldehyde + H2O + NAD -> acetate + 2 H+ + NADH  (mitochondrion)
   Genes: G0VCK2_NAUCC or G0VJM5_NAUCC or G0VFZ0_NAUCC
   KEGG R00710; MetaNetX MNXR95749

7. aldehyde dehydrogenase (acetylaldehyde, NADP) (r_0175), EC 1.2.1.5
   acetaldehyde + H2O + NADP(+) -> acetate + 2 H+ + NADPH  (mitochondrion)
   Genes: G0VCK2_NAUCC or G0VJM5_NAUCC or G0VFZ0_NAUCC
   KEGG R00711; MetaNetX MNXR95750

8. aldehyde dehydrogenase (indole-3-acetaldehyde, NAD) (r_0176), EC 1.2.1.5
   H2O + indol-3-ylacetaldehyde + NAD -> 2 H+ + indole-3-acetate + NADH  (mitochondrion)
   Genes: G0VCK2_NAUCC or G0VJM5_NAUCC or G0VFZ0_NAUCC
   KEGG R02678; MetaNetX MNXR95744

9. aldehyde dehydrogenase (indole-3-acetaldehyde, NADP) (r_0178), EC 1.2.1.5
   H2O + indol-3-ylacetaldehyde + NADP(+) -> 2 H+ + indole-3-acetate + NADPH  (mitochondrion)
   Genes: G0VCK2_NAUCC or G0VJM5_NAUCC or G0VFZ0_NAUCC
   MetaNetX MNXR95746

10. aldehyde dehydrogenase (isoamyl alcohol, NADP) (r_0181), EC 1.1.1.2
   3-methylbutanal + H+ + NADPH -> isoamylol + NADP(+)  (cytoplasm)
   Genes: NCAS0C03020 or NCAS0D01220
   KEGG R05686; MetaNetX MNXR95721

11. aldehyde dehydrogenase (isobutyl alcohol, NADP) (r_0184), EC 1.1.1.2
   H+ + isobutyraldehyde + NADPH -> isobutanol + NADP(+)  (cytoplasm)
   Genes: NCAS0C03020 or NCAS0D01220
   MetaNetX MNXR95719

12. Aminobutyraldehyde dehydrogenase (r_0201), EC 1.2.1.5
   4-aminobutanal + H2O + NAD -> gamma-aminobutyrate + 2 H+ + NADH  (mitochondrion)
   Genes: G0VCK2_NAUCC or G0VJM5_NAUCC or G0VFZ0_NAUCC
   KEGG R02549; MetaNetX MNXR95191

13. glycerol-3-phosphate acyltransferase (16:0), ER membrane (r_2308), EC 2.3.1.15, 2.3.1.42
   palmitoyl-CoA + glycerol 3-phosphate -> CoA + 1-acyl-sn-glycerol 3-phosphate (16:0)  (endoplasmic reticulum membrane)
   Genes: G0VA35_NAUCC or G0VDG7_NAUCC

14. 1-acyl-sn-glycerol-3-phosphate acyltransferase (1-16:0, 2-16:1), ER membrane (r_2332), EC 2.3.1.23, 2.3.1.51
   palmitoleoyl-CoA(4-) + 1-acyl-sn-glycerol 3-phosphate (16:0) -> CoA + phosphatidate (1-16:0, 2-16:1)  (endoplasmic reticulum membrane)
   Genes: G0VG98_NAUCC

15. PA phosphatase (1-16:0, 2-16:1), ER membrane (r_2344), EC 3.1.3.4
   H2O + phosphatidate (1-16:0, 2-16:1) -> phosphate + diglyceride (1-16:0, 2-16:1)  (endoplasmic reticulum membrane)
   Genes: G0VDN5_NAUCC

16. diacylglycerol acyltransferase (1-16:0, 2-16:1, 3-16:0), ER membrane (r_2368), EC 2.3.1.20, 2.3.1.22, 2.3.1.26
   palmitoyl-CoA + diglyceride (1-16:0, 2-16:1) -> CoA + triglyceride (1-16:0, 2-16:1, 3-16:0)  (endoplasmic reticulum membrane)
   Genes: G0V6C4_NAUCC or G0VBC1_NAUCC or G0VEN2_NAUCC

17. diacylglycerol acyltransferase (1-16:0, 2-16:1, 3-16:1), ER membrane (r_2376), EC 2.3.1.20, 2.3.1.22, 2.3.1.26
   palmitoleoyl-CoA(4-) + diglyceride (1-16:0, 2-16:1) -> CoA + triglyceride (1-16:0, 2-16:1, 3-16:1)  (endoplasmic reticulum membrane)
   Genes: G0V6C4_NAUCC or G0VBC1_NAUCC or G0VEN2_NAUCC

18. PE (1-16:0, 2-16:1) diacylglycerol (1-16:0, 2-16:1) acyltransferase, ER membrane (r_2884), EC 2.3.1.158
   diglyceride (1-16:0, 2-16:1) + phosphatidylethanolamine (1-16:0, 2-16:1) <-> triglyceride (1-16:0, 2-16:1, 3-16:1) + 1-acylglycerophosphoethanolamine (16:0)  (endoplasmic reticulum membrane)
   Genes: G0VHV1_NAUCC

19. PE (1-16:1, 2-16:1) diacylglycerol (1-16:0, 2-16:1) acyltransferase, ER membrane (r_2885), EC 2.3.1.158
   diglyceride (1-16:0, 2-16:1) + phosphatidylethanolamine (1-16:1, 2-16:1) <-> triglyceride (1-16:0, 2-16:1, 3-16:1) + 1-acylglycerophosphoethanolamine (16:1)  (endoplasmic reticulum membrane)
   Genes: G0VHV1_NAUCC

20. PE (1-18:0, 2-16:1) diacylglycerol (1-16:0, 2-16:1) acyltransferase, ER membrane (r_2886), EC 2.3.1.158
   diglyceride (1-16:0, 2-16:1) + phosphatidylethanolamine (1-18:0, 2-16:1) <-> triglyceride (1-16:0, 2-16:1, 3-16:1) + 1-acylglycerophosphoethanolamine (18:0)  (endoplasmic reticulum membrane)
   Genes: G0VHV1_NAUCC

21. PE (1-18:1, 2-16:1) diacylglycerol (1-16:0, 2-16:1) acyltransferase, ER membrane (r_2887), EC 2.3.1.158
   diglyceride (1-16:0, 2-16:1) + phosphatidylethanolamine (1-18:1, 2-16:1) <-> triglyceride (1-16:0, 2-16:1, 3-16:1) + 1-acylglycerophosphoethanolamine (18:1)  (endoplasmic reticulum membrane)
   Genes: G0VHV1_NAUCC

22. PC (1-16:0, 2-16:1) diacylglycerol (1-16:0, 2-16:1) acyltransferase, ER membrane (r_2948), EC 2.3.1.158
   diglyceride (1-16:0, 2-16:1) + phosphatidylcholine (1-16:0, 2-16:1) <-> triglyceride (1-16:0, 2-16:1, 3-16:1) + 1-acylglycerophosphocholine (16:0)  (endoplasmic reticulum membrane)
   Genes: G0VHV1_NAUCC

23. PC (1-16:1, 2-16:1) diacylglycerol (1-16:0, 2-16:1) acyltransferase, ER membrane (r_2949), EC 2.3.1.158
   diglyceride (1-16:0, 2-16:1) + phosphatidylcholine (1-16:1, 2-16:1) <-> triglyceride (1-16:0, 2-16:1, 3-16:1) + 1-acylglycerophosphocholine (16:1)  (endoplasmic reticulum membrane)
   Genes: G0VHV1_NAUCC

24. PC (1-18:0, 2-16:1) diacylglycerol (1-16:0, 2-16:1) acyltransferase, ER membrane (r_2950), EC 2.3.1.158
   diglyceride (1-16:0, 2-16:1) + phosphatidylcholine (1-18:0, 2-16:1) <-> triglyceride (1-16:0, 2-16:1, 3-16:1) + 1-acylglycerophosphocholine (18:0)  (endoplasmic reticulum membrane)
   Genes: G0VHV1_NAUCC

25. PC (1-18:1, 2-16:1) diacylglycerol (1-16:0, 2-16:1) acyltransferase, ER membrane (r_2951), EC 2.3.1.158
   diglyceride (1-16:0, 2-16:1) + phosphatidylcholine (1-18:1, 2-16:1) <-> triglyceride (1-16:0, 2-16:1, 3-16:1) + 1-acylglycerophosphocholine (18:1)  (endoplasmic reticulum membrane)
   Genes: G0VHV1_NAUCC

26. PC (1-18:1, 2-18:1) diacylglycerol (1-16:0, 2-16:1) acyltransferase, ER membrane (r_2955), EC 2.3.1.158
   diglyceride (1-16:0, 2-16:1) + phosphatidylcholine (1-18:1, 2-18:1) <-> triglyceride (1-16:0, 2-16:1, 3-18:1) + 1-acylglycerophosphocholine (18:1)  (endoplasmic reticulum membrane)
   Genes: G0VHV1_NAUCC

27. PE (1-16:0, 2-18:1) diacylglycerol (1-16:0, 2-16:1) acyltransferase, ER membrane (r_2888), EC 2.3.1.158
   diglyceride (1-16:0, 2-16:1) + phosphatidylethanolamine (1-16:0, 2-18:1) <-> triglyceride (1-16:0, 2-16:1, 3-18:1) + 1-acylglycerophosphoethanolamine (16:0)  (endoplasmic reticulum membrane)
   Genes: G0VHV1_NAUCC

28. PE (1-16:1, 2-18:1) diacylglycerol (1-16:0, 2-16:1) acyltransferase, ER membrane (r_2889), EC 2.3.1.158
   diglyceride (1-16:0, 2-16:1) + phosphatidylethanolamine (1-16:1, 2-18:1) <-> triglyceride (1-16:0, 2-16:1, 3-18:1) + 1-acylglycerophosphoethanolamine (16:1)  (endoplasmic reticulum membrane)
   Genes: G0VHV1_NAUCC

29. PE (1-18:0, 2-18:1) diacylglycerol (1-16:0, 2-16:1) acyltransferase, ER membrane (r_2890), EC 2.3.1.158
   diglyceride (1-16:0, 2-16:1) + phosphatidylethanolamine (1-18:0, 2-18:1) <-> triglyceride (1-16:0, 2-16:1, 3-18:1) + 1-acylglycerophosphoethanolamine (18:0)  (endoplasmic reticulum membrane)
   Genes: G0VHV1_NAUCC

30. PE (1-18:1, 2-18:1) diacylglycerol (1-16:0, 2-16:1) acyltransferase, ER membrane (r_2891), EC 2.3.1.158
   diglyceride (1-16:0, 2-16:1) + phosphatidylethanolamine (1-18:1, 2-18:1) <-> triglyceride (1-16:0, 2-16:1, 3-18:1) + 1-acylglycerophosphoethanolamine (18:1)  (endoplasmic reticulum membrane)
   Genes: G0VHV1_NAUCC

31. PC (1-16:0, 2-18:1) diacylglycerol (1-16:0, 2-16:1) acyltransferase, ER membrane (r_2952), EC 2.3.1.158
   diglyceride (1-16:0, 2-16:1) + phosphatidylcholine (1-16:0, 2-18:1) <-> triglyceride (1-16:0, 2-16:1, 3-18:1) + 1-acylglycerophosphocholine (16:0)  (endoplasmic reticulum membrane)
   Genes: G0VHV1_NAUCC

32. PC (1-16:1, 2-18:1) diacylglycerol (1-16:0, 2-16:1) acyltransferase, ER membrane (r_2953), EC 2.3.1.158
   diglyceride (1-16:0, 2-16:1) + phosphatidylcholine (1-16:1, 2-18:1) <-> triglyceride (1-16:0, 2-16:1, 3-18:1) + 1-acylglycerophosphocholine (16:1)  (endoplasmic reticulum membrane)
   Genes: G0VHV1_NAUCC

33. PC (1-18:0, 2-18:1) diacylglycerol (1-16:0, 2-16:1) acyltransferase, ER membrane (r_2954), EC 2.3.1.158
   diglyceride (1-16:0, 2-16:1) + phosphatidylcholine (1-18:0, 2-18:1) <-> triglyceride (1-16:0, 2-16:1, 3-18:1) + 1-acylglycerophosphocholine (18:0)  (endoplasmic reticulum membrane)
   Genes: G0VHV1_NAUCC

34. PC (1-18:0, 2-16:1) diacylglycerol (1-16:1, 2-16:1) acyltransferase, ER membrane (r_2958), EC 2.3.1.158
   diglyceride (1-16:1, 2-16:1) + phosphatidylcholine (1-18:0, 2-16:1) <-> triglyceride (1-16:1, 2-16:1, 3-16:1) + 1-acylglycerophosphocholine (18:0)  (endoplasmic reticulum membrane)
   Genes: G0VHV1_NAUCC

35. PE (1-16:0, 2-16:1) diacylglycerol (1-16:1, 2-16:1) acyltransferase, ER membrane (r_2892), EC 2.3.1.158
   diglyceride (1-16:1, 2-16:1) + phosphatidylethanolamine (1-16:0, 2-16:1) <-> triglyceride (1-16:1, 2-16:1, 3-16:1) + 1-acylglycerophosphoethanolamine (16:0)  (endoplasmic reticulum membrane)
   Genes: G0VHV1_NAUCC

36. PE (1-16:1, 2-16:1) diacylglycerol (1-16:1, 2-16:1) acyltransferase, ER membrane (r_2893), EC 2.3.1.158
   diglyceride (1-16:1, 2-16:1) + phosphatidylethanolamine (1-16:1, 2-16:1) <-> triglyceride (1-16:1, 2-16:1, 3-16:1) + 1-acylglycerophosphoethanolamine (16:1)  (endoplasmic reticulum membrane)
   Genes: G0VHV1_NAUCC

37. PE (1-18:0, 2-16:1) diacylglycerol (1-16:1, 2-16:1) acyltransferase, ER membrane (r_2894), EC 2.3.1.158
   diglyceride (1-16:1, 2-16:1) + phosphatidylethanolamine (1-18:0, 2-16:1) <-> triglyceride (1-16:1, 2-16:1, 3-16:1) + 1-acylglycerophosphoethanolamine (18:0)  (endoplasmic reticulum membrane)
   Genes: G0VHV1_NAUCC

38. PE (1-18:1, 2-16:1) diacylglycerol (1-16:1, 2-16:1) acyltransferase, ER membrane (r_2895), EC 2.3.1.158
   diglyceride (1-16:1, 2-16:1) + phosphatidylethanolamine (1-18:1, 2-16:1) <-> triglyceride (1-16:1, 2-16:1, 3-16:1) + 1-acylglycerophosphoethanolamine (18:1)  (endoplasmic reticulum membrane)
   Genes: G0VHV1_NAUCC

39. PC (1-16:0, 2-16:1) diacylglycerol (1-16:1, 2-16:1) acyltransferase, ER membrane (r_2956), EC 2.3.1.158
   diglyceride (1-16:1, 2-16:1) + phosphatidylcholine (1-16:0, 2-16:1) <-> triglyceride (1-16:1, 2-16:1, 3-16:1) + 1-acylglycerophosphocholine (16:0)  (endoplasmic reticulum membrane)
   Genes: G0VHV1_NAUCC

40. PC (1-16:1, 2-16:1) diacylglycerol (1-16:1, 2-16:1) acyltransferase, ER membrane (r_2957), EC 2.3.1.158
   diglyceride (1-16:1, 2-16:1) + phosphatidylcholine (1-16:1, 2-16:1) <-> triglyceride (1-16:1, 2-16:1, 3-16:1) + 1-acylglycerophosphocholine (16:1)  (endoplasmic reticulum membrane)
   Genes: G0VHV1_NAUCC

41. PC (1-18:1, 2-16:1) diacylglycerol (1-16:1, 2-16:1) acyltransferase, ER membrane (r_2959), EC 2.3.1.158
   diglyceride (1-16:1, 2-16:1) + phosphatidylcholine (1-18:1, 2-16:1) <-> triglyceride (1-16:1, 2-16:1, 3-16:1) + 1-acylglycerophosphocholine (18:1)  (endoplasmic reticulum membrane)
   Genes: G0VHV1_NAUCC

42. PC (1-18:1, 2-18:1) diacylglycerol (1-16:1, 2-16:1) acyltransferase, ER membrane (r_2963), EC 2.3.1.158
   diglyceride (1-16:1, 2-16:1) + phosphatidylcholine (1-18:1, 2-18:1) <-> triglyceride (1-16:1, 2-16:1, 3-18:1) + 1-acylglycerophosphocholine (18:1)  (endoplasmic reticulum membrane)
   Genes: G0VHV1_NAUCC

43. PE (1-16:0, 2-18:1) diacylglycerol (1-16:1, 2-16:1) acyltransferase, ER membrane (r_2896), EC 2.3.1.158
   diglyceride (1-16:1, 2-16:1) + phosphatidylethanolamine (1-16:0, 2-18:1) <-> triglyceride (1-16:1, 2-16:1, 3-18:1) + 1-acylglycerophosphoethanolamine (16:0)  (endoplasmic reticulum membrane)
   Genes: G0VHV1_NAUCC

44. PE (1-16:1, 2-18:1) diacylglycerol (1-16:1, 2-16:1) acyltransferase, ER membrane (r_2897), EC 2.3.1.158
   diglyceride (1-16:1, 2-16:1) + phosphatidylethanolamine (1-16:1, 2-18:1) <-> triglyceride (1-16:1, 2-16:1, 3-18:1) + 1-acylglycerophosphoethanolamine (16:1)  (endoplasmic reticulum membrane)
   Genes: G0VHV1_NAUCC

45. PE (1-18:0, 2-18:1) diacylglycerol (1-16:1, 2-16:1) acyltransferase, ER membrane (r_2898), EC 2.3.1.158
   diglyceride (1-16:1, 2-16:1) + phosphatidylethanolamine (1-18:0, 2-18:1) <-> triglyceride (1-16:1, 2-16:1, 3-18:1) + 1-acylglycerophosphoethanolamine (18:0)  (endoplasmic reticulum membrane)
   Genes: G0VHV1_NAUCC

46. PE (1-18:1, 2-18:1) diacylglycerol (1-16:1, 2-16:1) acyltransferase, ER membrane (r_2899), EC 2.3.1.158
   diglyceride (1-16:1, 2-16:1) + phosphatidylethanolamine (1-18:1, 2-18:1) <-> triglyceride (1-16:1, 2-16:1, 3-18:1) + 1-acylglycerophosphoethanolamine (18:1)  (endoplasmic reticulum membrane)
   Genes: G0VHV1_NAUCC

47. PC (1-16:0, 2-18:1) diacylglycerol (1-16:1, 2-16:1) acyltransferase, ER membrane (r_2960), EC 2.3.1.158
   diglyceride (1-16:1, 2-16:1) + phosphatidylcholine (1-16:0, 2-18:1) <-> triglyceride (1-16:1, 2-16:1, 3-18:1) + 1-acylglycerophosphocholine (16:0)  (endoplasmic reticulum membrane)
   Genes: G0VHV1_NAUCC

48. PC (1-16:1, 2-18:1) diacylglycerol (1-16:1, 2-16:1) acyltransferase, ER membrane (r_2961), EC 2.3.1.158
   diglyceride (1-16:1, 2-16:1) + phosphatidylcholine (1-16:1, 2-18:1) <-> triglyceride (1-16:1, 2-16:1, 3-18:1) + 1-acylglycerophosphocholine (16:1)  (endoplasmic reticulum membrane)
   Genes: G0VHV1_NAUCC

49. PC (1-18:0, 2-18:1) diacylglycerol (1-16:1, 2-16:1) acyltransferase, ER membrane (r_2962), EC 2.3.1.158
   diglyceride (1-16:1, 2-16:1) + phosphatidylcholine (1-18:0, 2-18:1) <-> triglyceride (1-16:1, 2-16:1, 3-18:1) + 1-acylglycerophosphocholine (18:0)  (endoplasmic reticulum membrane)
   Genes: G0VHV1_NAUCC

50. PC (1-18:0, 2-16:1) diacylglycerol (1-18:0, 2-16:1) acyltransferase, ER membrane (r_2966), EC 2.3.1.158
   diglyceride (1-18:0, 2-16:1) + phosphatidylcholine (1-18:0, 2-16:1) <-> triglyceride (1-18:0, 2-16:1, 3-16:1) + 1-acylglycerophosphocholine (18:0)  (endoplasmic reticulum membrane)
   Genes: G0VHV1_NAUCC

51. PE (1-16:0, 2-16:1) diacylglycerol (1-18:0, 2-16:1) acyltransferase, ER membrane (r_2900), EC 2.3.1.158
   diglyceride (1-18:0, 2-16:1) + phosphatidylethanolamine (1-16:0, 2-16:1) <-> triglyceride (1-18:0, 2-16:1, 3-16:1) + 1-acylglycerophosphoethanolamine (16:0)  (endoplasmic reticulum membrane)
   Genes: G0VHV1_NAUCC

52. PE (1-16:1, 2-16:1) diacylglycerol (1-18:0, 2-16:1) acyltransferase, ER membrane (r_2901), EC 2.3.1.158
   diglyceride (1-18:0, 2-16:1) + phosphatidylethanolamine (1-16:1, 2-16:1) <-> triglyceride (1-18:0, 2-16:1, 3-16:1) + 1-acylglycerophosphoethanolamine (16:1)  (endoplasmic reticulum membrane)
   Genes: G0VHV1_NAUCC

53. PE (1-18:0, 2-16:1) diacylglycerol (1-18:0, 2-16:1) acyltransferase, ER membrane (r_2902), EC 2.3.1.158
   diglyceride (1-18:0, 2-16:1) + phosphatidylethanolamine (1-18:0, 2-16:1) <-> triglyceride (1-18:0, 2-16:1, 3-16:1) + 1-acylglycerophosphoethanolamine (18:0)  (endoplasmic reticulum membrane)
   Genes: G0VHV1_NAUCC

54. PE (1-18:1, 2-16:1) diacylglycerol (1-18:0, 2-16:1) acyltransferase, ER membrane (r_2903), EC 2.3.1.158
   diglyceride (1-18:0, 2-16:1) + phosphatidylethanolamine (1-18:1, 2-16:1) <-> triglyceride (1-18:0, 2-16:1, 3-16:1) + 1-acylglycerophosphoethanolamine (18:1)  (endoplasmic reticulum membrane)
   Genes: G0VHV1_NAUCC

55. PC (1-16:0, 2-16:1) diacylglycerol (1-18:0, 2-16:1) acyltransferase, ER membrane (r_2964), EC 2.3.1.158
   diglyceride (1-18:0, 2-16:1) + phosphatidylcholine (1-16:0, 2-16:1) <-> triglyceride (1-18:0, 2-16:1, 3-16:1) + 1-acylglycerophosphocholine (16:0)  (endoplasmic reticulum membrane)
   Genes: G0VHV1_NAUCC

56. PC (1-16:1, 2-16:1) diacylglycerol (1-18:0, 2-16:1) acyltransferase, ER membrane (r_2965), EC 2.3.1.158
   diglyceride (1-18:0, 2-16:1) + phosphatidylcholine (1-16:1, 2-16:1) <-> triglyceride (1-18:0, 2-16:1, 3-16:1) + 1-acylglycerophosphocholine (16:1)  (endoplasmic reticulum membrane)
   Genes: G0VHV1_NAUCC

57. PC (1-18:1, 2-16:1) diacylglycerol (1-18:0, 2-16:1) acyltransferase, ER membrane (r_2967), EC 2.3.1.158
   diglyceride (1-18:0, 2-16:1) + phosphatidylcholine (1-18:1, 2-16:1) <-> triglyceride (1-18:0, 2-16:1, 3-16:1) + 1-acylglycerophosphocholine (18:1)  (endoplasmic reticulum membrane)
   Genes: G0VHV1_NAUCC

58. PC (1-18:1, 2-18:1) diacylglycerol (1-18:0, 2-16:1) acyltransferase, ER membrane (r_2971), EC 2.3.1.158
   diglyceride (1-18:0, 2-16:1) + phosphatidylcholine (1-18:1, 2-18:1) <-> triglyceride (1-18:0, 2-16:1, 3-18:1) + 1-acylglycerophosphocholine (18:1)  (endoplasmic reticulum membrane)
   Genes: G0VHV1_NAUCC

59. PE (1-16:0, 2-18:1) diacylglycerol (1-18:0, 2-16:1) acyltransferase, ER membrane (r_2904), EC 2.3.1.158
   diglyceride (1-18:0, 2-16:1) + phosphatidylethanolamine (1-16:0, 2-18:1) <-> triglyceride (1-18:0, 2-16:1, 3-18:1) + 1-acylglycerophosphoethanolamine (16:0)  (endoplasmic reticulum membrane)
   Genes: G0VHV1_NAUCC

60. PE (1-16:1, 2-18:1) diacylglycerol (1-18:0, 2-16:1) acyltransferase, ER membrane (r_2905), EC 2.3.1.158
   diglyceride (1-18:0, 2-16:1) + phosphatidylethanolamine (1-16:1, 2-18:1) <-> triglyceride (1-18:0, 2-16:1, 3-18:1) + 1-acylglycerophosphoethanolamine (16:1)  (endoplasmic reticulum membrane)
   Genes: G0VHV1_NAUCC

61. PE (1-18:0, 2-18:1) diacylglycerol (1-18:0, 2-16:1) acyltransferase, ER membrane (r_2906), EC 2.3.1.158
   diglyceride (1-18:0, 2-16:1) + phosphatidylethanolamine (1-18:0, 2-18:1) <-> triglyceride (1-18:0, 2-16:1, 3-18:1) + 1-acylglycerophosphoethanolamine (18:0)  (endoplasmic reticulum membrane)
   Genes: G0VHV1_NAUCC

62. PE (1-18:1, 2-18:1) diacylglycerol (1-18:0, 2-16:1) acyltransferase, ER membrane (r_2907), EC 2.3.1.158
   diglyceride (1-18:0, 2-16:1) + phosphatidylethanolamine (1-18:1, 2-18:1) <-> triglyceride (1-18:0, 2-16:1, 3-18:1) + 1-acylglycerophosphoethanolamine (18:1)  (endoplasmic reticulum membrane)
   Genes: G0VHV1_NAUCC

63. PC (1-16:0, 2-18:1) diacylglycerol (1-18:0, 2-16:1) acyltransferase, ER membrane (r_2968), EC 2.3.1.158
   diglyceride (1-18:0, 2-16:1) + phosphatidylcholine (1-16:0, 2-18:1) <-> triglyceride (1-18:0, 2-16:1, 3-18:1) + 1-acylglycerophosphocholine (16:0)  (endoplasmic reticulum membrane)
   Genes: G0VHV1_NAUCC

64. PC (1-16:1, 2-18:1) diacylglycerol (1-18:0, 2-16:1) acyltransferase, ER membrane (r_2969), EC 2.3.1.158
   diglyceride (1-18:0, 2-16:1) + phosphatidylcholine (1-16:1, 2-18:1) <-> triglyceride (1-18:0, 2-16:1, 3-18:1) + 1-acylglycerophosphocholine (16:1)  (endoplasmic reticulum membrane)
   Genes: G0VHV1_NAUCC

65. PC (1-18:0, 2-18:1) diacylglycerol (1-18:0, 2-16:1) acyltransferase, ER membrane (r_2970), EC 2.3.1.158
   diglyceride (1-18:0, 2-16:1) + phosphatidylcholine (1-18:0, 2-18:1) <-> triglyceride (1-18:0, 2-16:1, 3-18:1) + 1-acylglycerophosphocholine (18:0)  (endoplasmic reticulum membrane)
   Genes: G0VHV1_NAUCC

66. PC (1-18:0, 2-16:1) diacylglycerol (1-18:1, 2-16:1) acyltransferase, ER membrane (r_2974), EC 2.3.1.158
   diglyceride (1-18:1, 2-16:1) + phosphatidylcholine (1-18:0, 2-16:1) <-> triglyceride (1-18:1, 2-16:1, 3-16:1) + 1-acylglycerophosphocholine (18:0)  (endoplasmic reticulum membrane)
   Genes: G0VHV1_NAUCC

67. PE (1-16:0, 2-16:1) diacylglycerol (1-18:1, 2-16:1) acyltransferase, ER membrane (r_2908), EC 2.3.1.158
   diglyceride (1-18:1, 2-16:1) + phosphatidylethanolamine (1-16:0, 2-16:1) <-> triglyceride (1-18:1, 2-16:1, 3-16:1) + 1-acylglycerophosphoethanolamine (16:0)  (endoplasmic reticulum membrane)
   Genes: G0VHV1_NAUCC

68. PE (1-16:1, 2-16:1) diacylglycerol (1-18:1, 2-16:1) acyltransferase, ER membrane (r_2909), EC 2.3.1.158
   diglyceride (1-18:1, 2-16:1) + phosphatidylethanolamine (1-16:1, 2-16:1) <-> triglyceride (1-18:1, 2-16:1, 3-16:1) + 1-acylglycerophosphoethanolamine (16:1)  (endoplasmic reticulum membrane)
   Genes: G0VHV1_NAUCC

69. PE (1-18:0, 2-16:1) diacylglycerol (1-18:1, 2-16:1) acyltransferase, ER membrane (r_2910), EC 2.3.1.158
   diglyceride (1-18:1, 2-16:1) + phosphatidylethanolamine (1-18:0, 2-16:1) <-> triglyceride (1-18:1, 2-16:1, 3-16:1) + 1-acylglycerophosphoethanolamine (18:0)  (endoplasmic reticulum membrane)
   Genes: G0VHV1_NAUCC

70. PE (1-18:1, 2-16:1) diacylglycerol (1-18:1, 2-16:1) acyltransferase, ER membrane (r_2911), EC 2.3.1.158
   diglyceride (1-18:1, 2-16:1) + phosphatidylethanolamine (1-18:1, 2-16:1) <-> triglyceride (1-18:1, 2-16:1, 3-16:1) + 1-acylglycerophosphoethanolamine (18:1)  (endoplasmic reticulum membrane)
   Genes: G0VHV1_NAUCC

71. PC (1-16:0, 2-16:1) diacylglycerol (1-18:1, 2-16:1) acyltransferase, ER membrane (r_2972), EC 2.3.1.158
   diglyceride (1-18:1, 2-16:1) + phosphatidylcholine (1-16:0, 2-16:1) <-> triglyceride (1-18:1, 2-16:1, 3-16:1) + 1-acylglycerophosphocholine (16:0)  (endoplasmic reticulum membrane)
   Genes: G0VHV1_NAUCC

72. PC (1-16:1, 2-16:1) diacylglycerol (1-18:1, 2-16:1) acyltransferase, ER membrane (r_2973), EC 2.3.1.158
   diglyceride (1-18:1, 2-16:1) + phosphatidylcholine (1-16:1, 2-16:1) <-> triglyceride (1-18:1, 2-16:1, 3-16:1) + 1-acylglycerophosphocholine (16:1)  (endoplasmic reticulum membrane)
   Genes: G0VHV1_NAUCC

73. PC (1-18:1, 2-16:1) diacylglycerol (1-18:1, 2-16:1) acyltransferase, ER membrane (r_2975), EC 2.3.1.158
   diglyceride (1-18:1, 2-16:1) + phosphatidylcholine (1-18:1, 2-16:1) <-> triglyceride (1-18:1, 2-16:1, 3-16:1) + 1-acylglycerophosphocholine (18:1)  (endoplasmic reticulum membrane)
   Genes: G0VHV1_NAUCC

74. PC (1-18:1, 2-18:1) diacylglycerol (1-18:1, 2-16:1) acyltransferase, ER membrane (r_2979), EC 2.3.1.158
   diglyceride (1-18:1, 2-16:1) + phosphatidylcholine (1-18:1, 2-18:1) <-> triglyceride (1-18:1, 2-16:1, 3-18:1) + 1-acylglycerophosphocholine (18:1)  (endoplasmic reticulum membrane)
   Genes: G0VHV1_NAUCC

75. PE (1-16:0, 2-18:1) diacylglycerol (1-18:1, 2-16:1) acyltransferase, ER membrane (r_2912), EC 2.3.1.158
   diglyceride (1-18:1, 2-16:1) + phosphatidylethanolamine (1-16:0, 2-18:1) <-> triglyceride (1-18:1, 2-16:1, 3-18:1) + 1-acylglycerophosphoethanolamine (16:0)  (endoplasmic reticulum membrane)
   Genes: G0VHV1_NAUCC

76. PE (1-16:1, 2-18:1) diacylglycerol (1-18:1, 2-16:1) acyltransferase, ER membrane (r_2913), EC 2.3.1.158
   diglyceride (1-18:1, 2-16:1) + phosphatidylethanolamine (1-16:1, 2-18:1) <-> triglyceride (1-18:1, 2-16:1, 3-18:1) + 1-acylglycerophosphoethanolamine (16:1)  (endoplasmic reticulum membrane)
   Genes: G0VHV1_NAUCC

77. PE (1-18:0, 2-18:1) diacylglycerol (1-18:1, 2-16:1) acyltransferase, ER membrane (r_2914), EC 2.3.1.158
   diglyceride (1-18:1, 2-16:1) + phosphatidylethanolamine (1-18:0, 2-18:1) <-> triglyceride (1-18:1, 2-16:1, 3-18:1) + 1-acylglycerophosphoethanolamine (18:0)  (endoplasmic reticulum membrane)
   Genes: G0VHV1_NAUCC

78. PE (1-18:1, 2-18:1) diacylglycerol (1-18:1, 2-16:1) acyltransferase, ER membrane (r_2915), EC 2.3.1.158
   diglyceride (1-18:1, 2-16:1) + phosphatidylethanolamine (1-18:1, 2-18:1) <-> triglyceride (1-18:1, 2-16:1, 3-18:1) + 1-acylglycerophosphoethanolamine (18:1)  (endoplasmic reticulum membrane)
   Genes: G0VHV1_NAUCC

79. PC (1-16:0, 2-18:1) diacylglycerol (1-18:1, 2-16:1) acyltransferase, ER membrane (r_2976), EC 2.3.1.158
   diglyceride (1-18:1, 2-16:1) + phosphatidylcholine (1-16:0, 2-18:1) <-> triglyceride (1-18:1, 2-16:1, 3-18:1) + 1-acylglycerophosphocholine (16:0)  (endoplasmic reticulum membrane)
   Genes: G0VHV1_NAUCC

80. PC (1-16:1, 2-18:1) diacylglycerol (1-18:1, 2-16:1) acyltransferase, ER membrane (r_2977), EC 2.3.1.158
   diglyceride (1-18:1, 2-16:1) + phosphatidylcholine (1-16:1, 2-18:1) <-> triglyceride (1-18:1, 2-16:1, 3-18:1) + 1-acylglycerophosphocholine (16:1)  (endoplasmic reticulum membrane)
   Genes: G0VHV1_NAUCC

81. PC (1-18:0, 2-18:1) diacylglycerol (1-18:1, 2-16:1) acyltransferase, ER membrane (r_2978), EC 2.3.1.158
   diglyceride (1-18:1, 2-16:1) + phosphatidylcholine (1-18:0, 2-18:1) <-> triglyceride (1-18:1, 2-16:1, 3-18:1) + 1-acylglycerophosphocholine (18:0)  (endoplasmic reticulum membrane)
   Genes: G0VHV1_NAUCC

82. PC (1-18:0, 2-16:1) diacylglycerol (1-16:0, 2-18:1) acyltransferase, ER membrane (r_2982), EC 2.3.1.158
   diglyceride (1-16:0, 2-18:1) + phosphatidylcholine (1-18:0, 2-16:1) <-> triglyceride (1-16:0, 2-18:1, 3-16:1) + 1-acylglycerophosphocholine (18:0)  (endoplasmic reticulum membrane)
   Genes: G0VHV1_NAUCC

83. PE (1-16:0, 2-16:1) diacylglycerol (1-16:0, 2-18:1) acyltransferase, ER membrane (r_2916), EC 2.3.1.158
   diglyceride (1-16:0, 2-18:1) + phosphatidylethanolamine (1-16:0, 2-16:1) <-> triglyceride (1-16:0, 2-18:1, 3-16:1) + 1-acylglycerophosphoethanolamine (16:0)  (endoplasmic reticulum membrane)
   Genes: G0VHV1_NAUCC

84. PE (1-16:1, 2-16:1) diacylglycerol (1-16:0, 2-18:1) acyltransferase, ER membrane (r_2917), EC 2.3.1.158
   diglyceride (1-16:0, 2-18:1) + phosphatidylethanolamine (1-16:1, 2-16:1) <-> triglyceride (1-16:0, 2-18:1, 3-16:1) + 1-acylglycerophosphoethanolamine (16:1)  (endoplasmic reticulum membrane)
   Genes: G0VHV1_NAUCC

85. PE (1-18:0, 2-16:1) diacylglycerol (1-16:0, 2-18:1) acyltransferase, ER membrane (r_2918), EC 2.3.1.158
   diglyceride (1-16:0, 2-18:1) + phosphatidylethanolamine (1-18:0, 2-16:1) <-> triglyceride (1-16:0, 2-18:1, 3-16:1) + 1-acylglycerophosphoethanolamine (18:0)  (endoplasmic reticulum membrane)
   Genes: G0VHV1_NAUCC

86. PE (1-18:1, 2-16:1) diacylglycerol (1-16:0, 2-18:1) acyltransferase, ER membrane (r_2919), EC 2.3.1.158
   diglyceride (1-16:0, 2-18:1) + phosphatidylethanolamine (1-18:1, 2-16:1) <-> triglyceride (1-16:0, 2-18:1, 3-16:1) + 1-acylglycerophosphoethanolamine (18:1)  (endoplasmic reticulum membrane)
   Genes: G0VHV1_NAUCC

87. PC (1-16:0, 2-16:1) diacylglycerol (1-16:0, 2-18:1) acyltransferase, ER membrane (r_2980), EC 2.3.1.158
   diglyceride (1-16:0, 2-18:1) + phosphatidylcholine (1-16:0, 2-16:1) <-> triglyceride (1-16:0, 2-18:1, 3-16:1) + 1-acylglycerophosphocholine (16:0)  (endoplasmic reticulum membrane)
   Genes: G0VHV1_NAUCC

88. PC (1-16:1, 2-16:1) diacylglycerol (1-16:0, 2-18:1) acyltransferase, ER membrane (r_2981), EC 2.3.1.158
   diglyceride (1-16:0, 2-18:1) + phosphatidylcholine (1-16:1, 2-16:1) <-> triglyceride (1-16:0, 2-18:1, 3-16:1) + 1-acylglycerophosphocholine (16:1)  (endoplasmic reticulum membrane)
   Genes: G0VHV1_NAUCC

89. PC (1-18:1, 2-16:1) diacylglycerol (1-16:0, 2-18:1) acyltransferase, ER membrane (r_2983), EC 2.3.1.158
   diglyceride (1-16:0, 2-18:1) + phosphatidylcholine (1-18:1, 2-16:1) <-> triglyceride (1-16:0, 2-18:1, 3-16:1) + 1-acylglycerophosphocholine (18:1)  (endoplasmic reticulum membrane)
   Genes: G0VHV1_NAUCC

90. PC (1-18:1, 2-18:1) diacylglycerol (1-16:0, 2-18:1) acyltransferase, ER membrane (r_2987), EC 2.3.1.158
   diglyceride (1-16:0, 2-18:1) + phosphatidylcholine (1-18:1, 2-18:1) <-> triglyceride (1-16:0, 2-18:1, 3-18:1) + 1-acylglycerophosphocholine (18:1)  (endoplasmic reticulum membrane)
   Genes: G0VHV1_NAUCC

91. PE (1-16:0, 2-18:1) diacylglycerol (1-16:0, 2-18:1) acyltransferase, ER membrane (r_2920), EC 2.3.1.158
   diglyceride (1-16:0, 2-18:1) + phosphatidylethanolamine (1-16:0, 2-18:1) <-> triglyceride (1-16:0, 2-18:1, 3-18:1) + 1-acylglycerophosphoethanolamine (16:0)  (endoplasmic reticulum membrane)
   Genes: G0VHV1_NAUCC

92. PE (1-16:1, 2-18:1) diacylglycerol (1-16:0, 2-18:1) acyltransferase, ER membrane (r_2921), EC 2.3.1.158
   diglyceride (1-16:0, 2-18:1) + phosphatidylethanolamine (1-16:1, 2-18:1) <-> triglyceride (1-16:0, 2-18:1, 3-18:1) + 1-acylglycerophosphoethanolamine (16:1)  (endoplasmic reticulum membrane)
   Genes: G0VHV1_NAUCC

93. PE (1-18:0, 2-18:1) diacylglycerol (1-16:0, 2-18:1) acyltransferase, ER membrane (r_2922), EC 2.3.1.158
   diglyceride (1-16:0, 2-18:1) + phosphatidylethanolamine (1-18:0, 2-18:1) <-> triglyceride (1-16:0, 2-18:1, 3-18:1) + 1-acylglycerophosphoethanolamine (18:0)  (endoplasmic reticulum membrane)
   Genes: G0VHV1_NAUCC

94. PE (1-18:1, 2-18:1) diacylglycerol (1-16:0, 2-18:1) acyltransferase, ER membrane (r_2923), EC 2.3.1.158
   diglyceride (1-16:0, 2-18:1) + phosphatidylethanolamine (1-18:1, 2-18:1) <-> triglyceride (1-16:0, 2-18:1, 3-18:1) + 1-acylglycerophosphoethanolamine (18:1)  (endoplasmic reticulum membrane)
   Genes: G0VHV1_NAUCC

95. PC (1-16:0, 2-18:1) diacylglycerol (1-16:0, 2-18:1) acyltransferase, ER membrane (r_2984), EC 2.3.1.158
   diglyceride (1-16:0, 2-18:1) + phosphatidylcholine (1-16:0, 2-18:1) <-> triglyceride (1-16:0, 2-18:1, 3-18:1) + 1-acylglycerophosphocholine (16:0)  (endoplasmic reticulum membrane)
   Genes: G0VHV1_NAUCC

96. PC (1-16:1, 2-18:1) diacylglycerol (1-16:0, 2-18:1) acyltransferase, ER membrane (r_2985), EC 2.3.1.158
   diglyceride (1-16:0, 2-18:1) + phosphatidylcholine (1-16:1, 2-18:1) <-> triglyceride (1-16:0, 2-18:1, 3-18:1) + 1-acylglycerophosphocholine (16:1)  (endoplasmic reticulum membrane)
   Genes: G0VHV1_NAUCC

97. PC (1-18:0, 2-18:1) diacylglycerol (1-16:0, 2-18:1) acyltransferase, ER membrane (r_2986), EC 2.3.1.158
   diglyceride (1-16:0, 2-18:1) + phosphatidylcholine (1-18:0, 2-18:1) <-> triglyceride (1-16:0, 2-18:1, 3-18:1) + 1-acylglycerophosphocholine (18:0)  (endoplasmic reticulum membrane)
   Genes: G0VHV1_NAUCC

98. PC (1-18:0, 2-16:1) diacylglycerol (1-16:1, 2-18:1) acyltransferase, ER membrane (r_2990), EC 2.3.1.158
   diglyceride (1-16:1, 2-18:1) + phosphatidylcholine (1-18:0, 2-16:1) <-> triglyceride (1-16:1, 2-18:1, 3-16:1) + 1-acylglycerophosphocholine (18:0)  (endoplasmic reticulum membrane)
   Genes: G0VHV1_NAUCC

99. PE (1-16:0, 2-16:1) diacylglycerol (1-16:1, 2-18:1) acyltransferase, ER membrane (r_2924), EC 2.3.1.158
   diglyceride (1-16:1, 2-18:1) + phosphatidylethanolamine (1-16:0, 2-16:1) <-> triglyceride (1-16:1, 2-18:1, 3-16:1) + 1-acylglycerophosphoethanolamine (16:0)  (endoplasmic reticulum membrane)
   Genes: G0VHV1_NAUCC

100. PE (1-16:1, 2-16:1) diacylglycerol (1-16:1, 2-18:1) acyltransferase, ER membrane (r_2925), EC 2.3.1.158
   diglyceride (1-16:1, 2-18:1) + phosphatidylethanolamine (1-16:1, 2-16:1) <-> triglyceride (1-16:1, 2-18:1, 3-16:1) + 1-acylglycerophosphoethanolamine (16:1)  (endoplasmic reticulum membrane)
   Genes: G0VHV1_NAUCC